A KEGG organism pathway
Organism: Eumetopias jubatus (Steller sea lion) (Eukaryotes > Animals > Mammals > Carnivora)
The steps and any description are KEGG's general ones. This genome's genes are matched to them by orthology.

[Reactions]
* UDP-alpha-D-galactose + Procollagen 5-hydroxy-L-lysine <=> UDP + 5-(D-Galactosyloxy)-L-lysine-procollagen (R03380, EC 2.4.1.50). Catalysed by collagen beta-1,O-galactosyltransferase: COLGALT1 (114196443), COLGALT2 (114222902); lysyl hydroxylase/galactosyltransferase/glucosyltransferase: PLOD3 (114214465).
* UDP-glucose + 5-(D-Galactosyloxy)-L-lysine-procollagen <=> UDP + 1,2-D-Glucosyl-5-D-(galactosyloxy)-L-lysine-procollagen (R04491, EC 2.4.1.66). Catalysed by lysyl hydroxylase/galactosyltransferase/glucosyltransferase: PLOD3.
* UDP-N-acetyl-D-galactosamine + [Protein]-L-serine <=> UDP + Tn antigen (R05907, EC 2.4.1.41). Catalysed by polypeptide N-acetylgalactosaminyltransferase: GALNTL5 (114197996), GALNT11 (114198015), GALNT9 (114202647), GALNT1 (114205014), GALNT15 (114205720), GALNT14 (114205886), GALNTL6 (114210183), GALNT2 (114210277), 114210989, GALNT10 (114211899), GALNT12 (114213479), GALNT17 (114214491), GALNT5 (114216451), GALNT13 (114216501), GALNT7 (114217428), GALNT18 (114219415), GALNT8 (114222518), GALNT3 (114223217), GALNT16 (114223414), GALNT6 (114225753).
* UDP-D-galactose + Tn antigen <=> UDP + Thomsen-Friedenreich antigen (R05908, EC 2.4.1.122). Catalysed by glycoprotein-N-acetylgalactosamine 3-beta-galactosyltransferase: C1GALT1 (114222371); C1GALT1-specific chaperone 1: C1GALT1C1 (114196945), C1GALT1C1L (114209700).
* Dolichyl phosphate D-mannose + [Protein]-L-serine <=> Dolichyl phosphate + G13027 (R07620, EC 2.4.1.109). Catalysed by dolichyl-phosphate-mannose-protein mannosyltransferase: POMT1 (114198845), POMT2 (114204435).
* UDP-D-xylose + G13051 <=> UDP + G03532 (R09290, EC 2.4.2.42). Catalysed by UDP-D-xylose:beta-D-glucoside alpha-1,3-D-xylosyltransferase: GXYLT2 (114207785), GXYLT1 (114224114).
* GDP-L-fucose + [Protein]-L-serine <=> GDP + G13052 (R09295, EC 2.4.1.221). Catalysed by peptide-O-fucosyltransferase: POFUT1 (114220605), POFUT2 (114226431).
* UDP-N-acetyl-D-glucosamine + G13052 <=> UDP + G13053 (R09296, EC 2.4.1.222). Catalysed by fringe: LFNG (114199923), RFNG (114216196), MFNG (114218332).
* CMP-N-acetylneuraminate + G13054 <=> CMP + G05914 (R09297, EC 2.4.3.6). Catalysed by N-acetyllactosaminide alpha-2,3-sialyltransferase (sialyltransferase 6): ST3GAL3 (114224296).
* CMP-N-acetylneuraminate + G13054 <=> CMP + G10982 (R09298, EC 2.4.3.1). Catalysed by beta-galactoside alpha-2,6-sialyltransferase (sialyltransferase 1): ST6GAL1 (114206991); beta-galactoside alpha-2,6-sialyltransferase (sialyltransferase 2): ST6GAL2 (114209673).
* UDP-D-galactose + G13053 <=> UDP + G13054 (R09299, EC 2.4.1.-). Catalysed by beta-1,4-galactosyltransferase 1: B4GALT1 (114218153); beta-1,4-galactosyltransferase 2: B4GALT2 (114224318); beta-1,4-galactosyltransferase 3: B4GALT3 (114199189), 114199572.
* UDP-N-acetyl-D-glucosamine + [Protein]-L-serine <=> UDP + G12573 (R09304, EC 2.4.1.255). Catalysed by protein O-GlcNAc transferase: OGT (114202321); EGF domain-specific O-GlcNAc transferase: EOGT (114214651).
* UDP-D-glucose + [Protein]-L-serine <=> UDP + G13051 (R09315, EC 2.4.1.376). Catalysed by EGF-domain serine glucosyl/xylosyltransferase: POGLUT1 (114214817).
* UDP-D-glucose + G13052 <=> UDP + G10981 (R09316, EC 2.4.1.-). Catalysed by UDP-glucose:O-linked fucose beta-1,3-glucosyltransferase: B3GLCT (114212072).
* UDP-D-xylose + G03532 <=> UDP + G10913 (R12637, EC 2.4.2.62). Catalysed by xylosyl alpha-1,3-xylosyltransferase: XXYLT1 (114206925).

[Other genes on the map]
* POFUT3 (114196804): alpha-(1,3)-fucosyltransferase 10 [K09669; EC 2.4.1.221]
* POFUT4 (114214090): alpha-(1,3)-fucosyltransferase 11 isoform X1 [K11257; EC 2.4.1.221]

The pathway described above: Other types of O-glycan biosynthesis - Eumetopias jubatus (Steller sea lion)
KEGG pathway eju00514
Class: Metabolism > Glycan biosynthesis and metabolism
